# Carbohydrate metabolism > starch metabolism > degradation > phosphorylation > phosphoglucan, water dikinase (PWD)

Organism: Brassica oleracea
Source: MapMan bin assignment (PLAZA 5.0)

Genes assigned to this bin (2):
- BolC2t11957H
- BolC9t53563H

Identifier: 3.2.3.1.2
Parent bin: Carbohydrate metabolism > starch metabolism > degradation > phosphorylation
